Phospholipid metabolism in Frigoriglobus tundricola

Class: Lipid metabolism. Proteins placed by automatic annotation (unreviewed entries).

Member: acyl phosphate:glycerol-3-phosphate acyltransferase (EC 2.3.1.275). Genes: plsY (FTUN_3338, A0A6M5YQL6)
  an acyl phosphate + sn-glycerol 3-phosphate = a 1-acyl-sn-glycero-3-phosphate + phosphate [RHEA:34075]
Member: phosphate acyltransferase (EC 2.3.1.274). Genes: plsX (FTUN_6395, A0A6M5YZD9)
  a fatty acyl-[ACP] + phosphate = an acyl phosphate + holo-[ACP] [RHEA:42292]
